Pathway: Ascorbate and aldarate metabolism - Azospira inquinata
KEGG pathway aiq00053
Organism: Azospira inquinata (Prokaryotes > Bacteria > Betaproteobacteria > Azospira)
Derived from the reference map by orthology, which does not show that the pathway is active here.
Only part of this genome's gene assignments is listed here.
Class: Metabolism > Carbohydrate metabolism

UDP-GlcA/GalA biosynthesis, UDP-Glc => UDP-GlcA => UDP-GalA (module M00999, complete in this genome):
(1) UDP-glucose => UDP-glucuronate. UDP-glucose + H2O + 2 NAD+ <=> UDP-glucuronate + 2 NADH + 2 H+ (R00286, EC 1.1.1.22). Catalysed by UDPglucose 6-dehydrogenase: Azoinq_13290.
(2) UDP-glucuronate <=> UDP-D-galacturonate (R01385, EC 5.1.3.6). Catalysed by UDP-glucuronate 4-epimerase: Azoinq_08625.

Modules complete in this genome:
UDP-GlcA/GalA biosynthesis, UDP-Glc => UDP-GlcA => UDP-GalA (M00999)
